superpathway of cytosolic glycolysis (plants), pyruvate dehydrogenase and TCA cycle

Organism: Oryza glaberrima
Source: OglaberrimaCyc enzyme list, placed on PMN pathways by enzyme name (computationally predicted pathway/genome database)

Identifier: PWY-5464
Pathway class: Generation of Precursor Metabolites and Energy
Sub-pathways: TCA cycle II (plants and fungi); glycolysis IV (plant cytosol); pyruvate decarboxylation to acetyl CoA
Linked pathways: β-D-fructofuranose 6-phosphate -> sucrose degradation III (sucrose invertase)
Expected taxonomic range: Viridiplantae
Evidence in the reference record: author statement, experimental
References: PMID 16798850

Summary (from the reference record of this pathway):
The glycolysis pathway represented here is also known as the 'Embden-Meyerhof-Parnas pathway'. First identified in yeast cells and mammalian tissue, it is now also seen as the 'central' metabolic pathway in plants, and can be found, if at least in part, in all organisms. Glycolysis has evolved as a catabolic anaerobic pathway that fulfills two essential functions: i) it oxidizes hexoses to generate ATP, reductants and pyruvate, and ii) it is an amphibolic pathway (pathway that involves both catabolism and anabolism) because it can reversibly produce hexoses from various low-molecular weight molecules. The ultimate purpose of the pathway is to convert carbon in its reduced form in storage carbohydrates (e.g. glycogen, starch and simpler carbohydrates such as sucrose, D-glucose and D-galactose). In plants, glycolysis is the predominant pathway fueling respiration (see TCA cycle) because, unlike animal mitochondria, plant mitochondria rarely respire fatty acids. In plants, this pathway occurs in two different subcellular locations: the cytosol and plastids, which are the sites of sucrose degradation III and starch degradation II, respectively. Whereas the plastidic glycolysis pathway (see glycolysis I) is identical to the conventional microbial glycolysis, the cytosolic pathway (i.e. this pathway) is slightly modified. These pathways can interact with one another though the action of highly selective transporters present in the inner plastid envelope. In chloroplasts in the dark, as well as in plastids of non-photosynthetic tissues, the primary function of glycolysis I is the degradation of starch to generate carbon skeletons, reductants and ATP for anabolic pathways such as that of fatty acid biosynthesis initiation I via acetyl-CoA biosynthesis (from pyruvate). In the cytosol, the same products are generated from the degradation of sucrose. The pathway starts with β-D-glucose-6-phosphate, which is made available from a variety of sources (in the plant plastids, it results from starch degradation II). The first committed step of glycolysis is the reversible conversion of β-D-glucose-6-phosphate into D-fructose-6-phosphate by an hexose phosphate isomerase, which changes the pyranose configuration of glucose into the furanose configuration of fructose. The second step is catalyzed by a phosphofructokinase in the presence of ATP; this step is irreversible (in the cytosol of plants, see sucrose degradation III, an alternative enzyme uses diphosphate instead of ATP). The third step is catalyzed by an aldolase which cleaves fructose-1,6-bisphosphate into interconvertable (they are keto-enol tautomers) two three-carbon fragments: D-glyceraldehyde-3-phosphate and dihydroxyacetone phosphate. The interconversion of these tautomers is facilitated by a triose phosphate isomerase. The following reaction, which adds one phosphate residue to D-glyceraldehyde-3-phosphate to form 1,3-bisphospho-D-glycerate, is freely reversible and requires NAD+ and phosphate. The next step releases one molecule of ATP during the conversion of 1,3-bisphospho-D-glycerate into 3-phospho-D-glycerate by a Mg2+-dependent glyceraldehyde-3-phosphate kinase. The next step requires little energy change and leads to the reversible transfer of a phosphate group from the 3- to the 2-hydroxyl group of glycerate, leading to the formation of 2-phospho-D-glycerate. The removal of a molecule of water by an enolase in the presence of Mg2+ converts 2-phospho-D-glycerate into phosphoenolpyruvate. The final step of glycolysis involves the ketolization of phosphoenolpyruvate to pyruvate by a pyruvate kinase, leading to the release of a molecule of ATP. In the cytosol, there are two alternative reactions to the plastidic pathway: EC 2.7.1.90 and EC 1.2.1.9. The former represents an alternative to EC 2.7.1.11; this reaction utilizes diphosphate rather than ATP to convert D-fructose-6-phosphate to fructose-1,6-bisphosphate. The plant cytosol lacks soluble inorganic alkaline pyrophosphatases (PPiases) and, consequently, contains higher concentrations of diphosphate (up to 0.3 mM ). It has been proposed that the utilization of pyrophosphate rather than that of ATP in glycolysis is favored under nutritional Pi deprivation or oxygen deficiency [PMID 15012287]. The latter reaction, EC 1.2.1.9, provides a bypass between D-glyceraldehyde-3-phosphate and 3-phospho-D-glycerate, which allows for their conversion without phosphorylation by a non-phosphorylating glyceraldehyde 3-P dehydrogenase [PMID 15012287, 16927206]. This reaction produces NADPH but not ATP. The overall process, which requires the initial investment of one molecule of ATP to produce fructose-1,6-bisphosphate, yields four molecules of ATP and two molecules of NADH for every molecule of hexose fed to the system. The fate of the final product of glycolysis, pyruvate, depends on the state of the oxygen supply and can be consumed, for example, by the TCA cycle via the formation acetyl-CoA in aerobic conditions, or degraded to ethanol or lactate under anaerobic conditions (see sucrose degradation to ethanol and lactate (anaerobic)).

Steps:
[glycolysis IV (plant cytosol)]
1. ATP + β-D-fructofuranose 6-phosphate => H+ + ADP + β-D-fructofuranose 1,6-bisphosphate (EC 2.7.1.11; 6PFRUCTPHOS-RXN)
   enzyme: 6-phosphofructokinase, encoded by ORGLA01G0055300, ORGLA01G0405600, ORGLA04G0126100, ORGLA10G0080900, ORGLA09G0107500, ORGLA09G0075300, ORGLA08G0139600, ORGLA06G0067900, ORGLA06G0034300, ORGLA05G0205200, ORGLA05G0055400
2. β-D-fructofuranose 6-phosphate + diphosphate => H+ + phosphate + β-D-fructofuranose 1,6-bisphosphate (EC 2.7.1.90; 2.7.1.90-RXN)
   enzyme: diphosphate:fructose-6-phosphate 1-phosphotransferase, encoded by ORGLA09G0034300, ORGLA08G0104200, ORGLA02G0256000, ORGLA06G0117700, ORGLA06G0088200
3. β-D-fructofuranose 1,6-bisphosphate <=> glycerone phosphate + D-glyceraldehyde 3-phosphate (EC 4.1.2.13; F16ALDOLASE-RXN)
   enzyme: fructose-bisphosphate aldolase, encoded by ORGLA01G0010700, ORGLA11G0042300, ORGLA10G0026900, ORGLA08G0008200, ORGLA06G0170800, ORGLA01G0349400, ORGLA05G0137300
   follows step 1
4. glycerone phosphate <=> D-glyceraldehyde 3-phosphate (EC 5.3.1.1; TRIOSEPISOMERIZATION-RXN)
   enzyme: triose-phosphate isomerase, encoded by ORGLA01G0026400, ORGLA09G0139000, ORGLA01G0306600
5. D-glyceraldehyde 3-phosphate + phosphate + NAD+ <=> H+ + 3-phospho-D-glyceroyl phosphate + NADH (EC 1.2.1.12; GAPOXNPHOSPHN-RXN)
   enzyme: glyceraldehyde-3-phosphate dehydrogenase, encoded by ORGLA04G0137400, ORGLA04G0118700, ORGLA08G0010000, ORGLA03G0021100, ORGLA02G0198200, ORGLA06G0202000, ORGLA02G0050200
   follows step 3
6. 3-phospho-D-glyceroyl phosphate + ADP <=> 3-phospho-D-glycerate + ATP (EC 2.7.2.3; PHOSGLYPHOS-RXN)
   enzyme: phosphoglycerate kinase, encoded by ORGLA06G0252600, ORGLA10G0101200, ORGLA06G0203000, ORGLA02G0048600, ORGLA05G0186900, ORGLA01G0279500
7. D-glyceraldehyde 3-phosphate + NADP+ + H2O => 2 H+ + 3-phospho-D-glycerate + NADPH (EC 1.2.1.9; 1.2.1.9-RXN)
   enzyme: NADP-dependent glyceraldehyde-3-phosphate dehydrogenase, encoded by ORGLA08G0140800
   follows step 4
8. 3-phospho-D-glycerate <=> 2-phospho-D-glycerate (EC 5.4.2.12; 3PGAREARR-RXN)
   enzyme: 2,3-bisphosphoglycerate-independent phosphoglycerate mutase, encoded by ORGLA07G0231500, ORGLA12G0127300, ORGLA03G0154200, ORGLA02G0301800, ORGLA05G0180000, ORGLA01G0289700
   follows step 6
9. 2-phospho-D-glycerate <=> phosphoenolpyruvate + H2O (EC 4.2.1.11; 2PGADEHYDRAT-RXN)
   enzyme: enolase, encoded by ORGLA10G0028300, ORGLA09G0060100, ORGLA03G0113500, ORGLA03G0101800, ORGLA06G0023200
10. H+ + phosphoenolpyruvate + ADP => pyruvate + ATP (EC 2.7.1.40; PEPDEPHOS-RXN)
   enzyme: pyruvate kinase, encoded by ORGLA04G0259700, ORGLA01G0096400, ORGLA12G0026400, ORGLA11G0062000, ORGLA11G0028500, ORGLA10G0143900, ORGLA03G0269500, ORGLA03G0151300, ORGLA07G0043800, ORGLA01G0206700
[pyruvate decarboxylation to acetyl CoA]
11. coenzyme A + a [pyruvate dehydrogenase E2 protein] N6-S-acetyldihydrolipoyl-L-lysine => acetyl-CoA + a [pyruvate dehydrogenase E2 protein] N6-dihydrolipoyl-L-lysine (EC 2.3.1.12; RXN0-1133)
   enzyme: lipoate acetyltransferase, encoded by ORGLA12G0046700, ORGLA09G0074000, ORGLA08G0136500, ORGLA07G0096900, ORGLA06G0133300, ORGLA02G0004100, ORGLA06G0003000
   follows step 13
12. a [pyruvate dehydrogenase E2 protein] N6-dihydrolipoyl-L-lysine + NAD+ => a [pyruvate dehydrogenase E2 protein] N6-lipoyl-L-lysine + NADH + H+ (EC 1.8.1.4; RXN0-1132)
   enzyme: dihydrolipoamide dehydrogenase, encoded by ORGLA01G0115300, ORGLA03G0262600, ORGLA05G0037200, ORGLA05G0039000
13. pyruvate + a [pyruvate dehydrogenase E2 protein] N6-lipoyl-L-lysine + H+ => a [pyruvate dehydrogenase E2 protein] N6-S-acetyldihydrolipoyl-L-lysine + CO2 (EC 1.2.4.1; RXN0-1134)
   enzyme: pyruvate:[dihydrolipoyllysine-residue acetyltransferase]-lipoyllysine 2-oxidoreductase, encoded by ORGLA12G0162300, ORGLA04G0008400, ORGLA09G0123300, ORGLA03G0255900, ORGLA02G0274500, ORGLA06G0087900, ORGLA08G0227300
[TCA cycle II (plants and fungi)]
14. fumarate + H2O <=> (S)-malate (EC 4.2.1.2; FUMHYDR-RXN)
   enzyme: fumarase C, encoded by ORGLA03G0159200
   follows step 22
15. (S)-malate + NAD+ <=> oxaloacetate + NADH + H+ (EC 1.1.1.37; MALATE-DEH-RXN)
   enzyme: malate dehydrogenase, encoded by ORGLA01G0053900, ORGLA04G0179800, ORGLA12G0170600, ORGLA03G0328400, ORGLA08G0191500, ORGLA08G0138300, ORGLA07G0181100, ORGLA07G0123300, ORGLA02G0232600, ORGLA05G0231000, ORGLA01G0298600, ORGLA01G0249000, ORGLA01G0241300, ORGLA01G0199700, ORGLA05G0051000
16. acetyl-CoA + H2O + oxaloacetate => citrate + coenzyme A + H+ (EC 2.3.3.3, 2.3.3.16, 2.3.3.1; CITSYN-RXN)
   enzyme: citrate synthase, encoded by ORGLA11G0136200, ORGLA02G0314300, ORGLA02G0088000, ORGLA02G0066900
17. citrate <=> cis-aconitate + H2O (EC 4.2.1.3; ACONITATEDEHYDR-RXN)
   enzyme: aconitase, encoded by ORGLA10G0011500, ORGLA08G0045200, ORGLA03G0027100, ORGLA12G0183800
18. cis-aconitate + H2O <=> D-threo-isocitrate (EC 4.2.1.3; ACONITATEHYDR-RXN)
   enzyme: aconitase, encoded by ORGLA10G0011500, ORGLA08G0045200, ORGLA03G0027100, ORGLA12G0183800
19. NAD+ + D-threo-isocitrate => 2-oxoglutarate + NADH + CO2 (EC 1.1.1.286, 1.1.1.41; ISOCITRATE-DEHYDROGENASE-NAD+-RXN)
   enzyme: isocitrate dehydrogenase, encoded by ORGLA01G0084500, ORGLA01G0095800, ORGLA04G0153200, ORGLA04G0131600, ORGLA02G0194000, ORGLA05G0230100, ORGLA01G0203700
20. 2-oxoglutarate + coenzyme A + NAD+ => succinyl-CoA + CO2 + NADH (EC 1.2.1.105; 2OXOGLUTARATEDEH-RXN)
   no enzyme is linked to this step in the database
21. succinyl-CoA + ADP + phosphate <=> succinate + coenzyme A + ATP (EC 6.2.1.5; SUCCCOASYN-RXN)
   enzyme: succinyl-CoA synthetase, encoded by ORGLA02G0212200, ORGLA07G0254800
22. an electron-transfer quinone + succinate [in] <=> an electron-transfer quinol + fumarate [in] (EC 1.3.5.1; RXN-14971; location: inner membrane (sensu Gram-negative Bacteria))
   enzyme: succinate dehydrogenase, encoded by ORGLA09G0057800, ORGLA08G0007700, ORGLA07G0020100, ORGLA06G0014700, ORGLA06G0015000

Genes (115): ORGLA01G0055300, ORGLA01G0405600, ORGLA04G0126100, ORGLA10G0080900, ORGLA09G0107500, PFK, ORGLA08G0139600, ORGLA06G0067900, ORGLA05G0205200, ORGLA05G0055400, ORGLA09G0034300, PFP-ALPHA, ORGLA02G0256000, ORGLA06G0088200, ORGLA01G0010700, ORGLA11G0042300, ORGLA10G0026900, ORGLA08G0008200, ORGLA06G0170800, ORGLA01G0349400, ORGLA05G0137300, ORGLA01G0026400, ORGLA09G0139000, ORGLA01G0306600, ORGLA04G0137400, ORGLA04G0118700, ORGLA08G0010000, ORGLA03G0021100, ORGLA02G0198200, ORGLA06G0202000, ORGLA02G0050200, ORGLA06G0252600, ORGLA10G0101200, ORGLA06G0203000, ORGLA02G0048600, ORGLA05G0186900, ORGLA01G0279500, ORGLA08G0140800, ORGLA07G0231500, ORGLA12G0127300, ORGLA03G0154200, ORGLA02G0301800, ORGLA05G0180000, ORGLA01G0289700, ORGLA10G0028300, ORGLA09G0060100, ORGLA03G0113500, ORGLA03G0101800, ORGLA06G0023200, ORGLA04G0259700, ORGLA01G0096400, ORGLA12G0026400, ORGLA11G0062000, ORGLA11G0028500, ORGLA10G0143900, ORGLA03G0269500, ORGLA03G0151300, ORGLA07G0043800, ORGLA01G0206700, ORGLA12G0046700, ORGLA09G0074000, ORGLA08G0136500, ORGLA07G0096900, ORGLA06G0133300, ORGLA02G0004100, ORGLA06G0003000, ORGLA01G0115300, ORGLA03G0262600, ORGLA05G0037200, ORGLA05G0039000, ORGLA12G0162300, ORGLA04G0008400, ORGLA09G0123300, ORGLA03G0255900, ORGLA02G0274500, ORGLA06G0087900, ORGLA08G0227300, ORGLA03G0159200, ORGLA01G0053900, ORGLA04G0179800, ORGLA12G0170600, ORGLA03G0328400, ORGLA08G0191500, ORGLA08G0138300, ORGLA07G0181100, ORGLA07G0123300, ORGLA02G0232600, ORGLA05G0231000, ORGLA01G0298600, ORGLA01G0249000, ORGLA01G0241300, ORGLA01G0199700, ORGLA05G0051000, ORGLA11G0136200, ORGLA02G0314300, ORGLA02G0088000, ORGLA02G0066900, ORGLA10G0011500, ORGLA08G0045200, ORGLA03G0027100, ORGLA12G0183800, ORGLA01G0084500, ORGLA01G0095800, ORGLA04G0153200, ORGLA04G0131600, ORGLA02G0194000, ORGLA05G0230100, ORGLA01G0203700, ORGLA02G0212200, ORGLA07G0254800, ORGLA09G0057800, ORGLA08G0007700, ORGLA07G0020100, ORGLA06G0014700, ORGLA06G0015000
